Nitrogen metabolism in Agrobacterium albertimagni AOL15
Subsystem of EMBL GEMs Agrobacterium albertimagni AOL15, a genome-scale metabolic model of Agrobacterium albertimagni AOL15. It holds 9 reactions and 10 genes.
The model file names no subsystems; reactions are grouped by the subsystem or pathway that their identifiers have in BiGG, VMH, KEGG or MetaCyc, so a group may be only a fragment of its pathway.

1. Allantoinase, EC 3.5.2.5
   Allantoin + H2O -> Allantoate + H+  (cytosol)
   Genes: WP_006725141.1 or WP_006725758.1 or WP_006727054.1

2. GLYCL 2, EC 2.1.2.10
   CO2 + 5,10-Methylenetetrahydrofolate + NADH + Ammonium -> Glycine + NAD+ + 5,6,7,8-Tetrahydrofolate  (cytosol)
   Genes: WP_006725447.1 or WP_006728534.1

3. Carboxylic acid dissociation
   CO2 + H2O <-> Carbonic acid  (cytosol)
   Genes: WP_006724239.1

4. Nitric oxide dioxygenase, EC 1.14.12.17
   NADH + 2 Nitric oxide + 2 O2 -> H+ + NAD+ + 2 Nitrate  (cytosol)
   Genes: WP_006728642.1 or WP_040299169.1

5. Ferredoxin-nitrate reductase, EC 1.7.7.2
   2 H+ + Nitrate + 2 Reduced ferredoxin -> H2O + Nitrite + 2 Oxidized ferredoxin  (cytosol)
   Genes: WP_006725341.1

6. Nitrate reductase (Cytochrome c) periplasmic
   4 H+ [cytosol] + Nitrate [cytosol] + 2 Ferrocytochrome C [cytosol] -> H2O [cytosol] + Nitrite [cytosol] + 2 H+ [periplasm] + 2 Ferricytochrome c [cytosol]

7. Nitric oxide dioxygenase, EC 1.14.12.17
   NADPH + 2 Nitric oxide + 2 O2 -> H+ + NADP+ + 2 Nitrate  (cytosol)
   Genes: WP_006728642.1 or WP_040299169.1

8. Nitrite Reductase (Menaquinole-8, periplasm)
   3 Menaquinol 8 [cytosol] + 2 H+ [periplasm] + Nitrite [periplasm] -> 3 Menaquinone 8 [cytosol] + 2 H2O [periplasm] + Ammonium [periplasm]

9. Ureidoglycolate hydrolase, EC 3.5.3.19
   2 H+ + H2O + (-)-Ureidoglycolate -> CO2 + Glyoxylate + 2 Ammonium  (cytosol)
   Genes: WP_006725748.1